Acetyl-CoA biosynthesis in Streptomyces mutabilis

Class: Metabolic intermediate biosynthesis. Proteins placed by automatic annotation (unreviewed entries).

Sub-pathway: acetyl-CoA from acetate
Step 1 of 2: acetate kinase (EC 2.7.2.1). Genes: ackA (FM21_22780, A0A086MXK4)
  acetate + ATP = acetyl phosphate + ADP [RHEA:11352]
Step 2 of 2: phosphate acetyltransferase (EC 2.3.1.8). Genes: FM21_22775 (A0A086MXK3)
  acetyl-CoA + phosphate = acetyl phosphate + CoA [RHEA:19521]
